A KEGG organism pathway
Organism: Kluyveromyces marxianus (Eukaryotes > Fungi > Ascomycetes > Saccharomycetes)
Projected from a reference pathway through KEGG orthologs, so not all of it need apply to this organism.

## Reaction sequence 1
1. Dolichyl phosphate => N-Acetyl-D-glucosaminyldiphosphodolichol. UDP-N-acetyl-alpha-D-glucosamine + Dolichyl phosphate <=> UMP + N-Acetyl-D-glucosaminyldiphosphodolichol (R05969, EC 2.7.8.15). Catalysed by UDP-N-acetylglucosamine--dolichyl-phosphate N-acetylglucosaminephosphotransferase: ALG7 (KLMA_20405).
2. N-Acetyl-D-glucosaminyldiphosphodolichol => N,N'-Chitobiosyldiphosphodolichol. UDP-N-acetyl-D-glucosamine + N-Acetyl-D-glucosaminyldiphosphodolichol <=> UDP + N,N'-Chitobiosyldiphosphodolichol (R05970, EC 2.4.1.141). Catalysed by beta-1,4-N-acetylglucosaminyltransferase: ALG13 (KLMA_50144); beta-1,4-N-acetylglucosaminyltransferase: ALG14 (KLMA_40126).
3. N,N'-Chitobiosyldiphosphodolichol => (GlcNAc)2 (Man)1 (PP-Dol)1. GDP-D-mannose + N,N'-Chitobiosyldiphosphodolichol <=> GDP + G00003 (R05972, EC 2.4.1.142). Catalysed by beta-1,4-mannosyltransferase: ALG1 (KLMA_80292).
4. (GlcNAc)2 (Man)1 (PP-Dol)1 => (GlcNAc)2 (Man)2 (PP-Dol)1. GDP-D-mannose + G00003 <=> GDP + G00004 (R05973, EC 2.4.1.132). Catalysed by alpha-1,3/alpha-1,6-mannosyltransferase: ALG2 (KLMA_40539).
5. (GlcNAc)2 (Man)2 (PP-Dol)1 => (GlcNAc)2 (Man)3 (PP-Dol)1. GDP-D-mannose + G00004 <=> GDP + G00005 (R06238, EC 2.4.1.257). Catalysed by alpha-1,3/alpha-1,6-mannosyltransferase: ALG2.
6. (GlcNAc)2 (Man)3 (PP-Dol)1 => (GlcNAc)2 (Man)4 (PP-Dol)1. G00005 + GDP-D-mannose <=> G10526 + GDP (R06127, EC 2.4.1.131). Catalysed by alpha-1,2-mannosyltransferase: ALG11 (KLMA_80151).
7. (GlcNAc)2 (Man)4 (PP-Dol)1 => (GlcNAc)2 (Man)5 (PP-Dol)1. G10526 + GDP-D-mannose <=> G00006 + GDP (R06128, EC 2.4.1.131). Catalysed by alpha-1,2-mannosyltransferase: ALG11.
8. (GlcNAc)2 (Man)5 (PP-Dol)1 => (GlcNAc)2 (Man)6 (PP-Dol)1. Dolichyl phosphate D-mannose + G00006 <=> Dolichyl phosphate + G10595 (R06258, EC 2.4.1.258). Catalysed by alpha-1,3-mannosyltransferase: ALG3 (KLMA_80379).
9. (GlcNAc)2 (Man)6 (PP-Dol)1 => (GlcNAc)2 (Man)7 (PP-Dol)1. Dolichyl phosphate D-mannose + G10595 <=> Dolichyl phosphate + G10596 (R06259, EC 2.4.1.259). Catalysed by alpha-1,2-mannosyltransferase: ALG9 (KLMA_50609).
10. (GlcNAc)2 (Man)7 (PP-Dol)1 => (GlcNAc)2 (Man)8 (PP-Dol)1. Dolichyl phosphate D-mannose + G10596 <=> Dolichyl phosphate + G10597 (R06260, EC 2.4.1.260). Catalysed by alpha-1,6-mannosyltransferase: ALG12 (KLMA_70199).
11. (GlcNAc)2 (Man)8 (PP-Dol)1 => (GlcNAc)2 (Man)9 (PP-Dol)1. Dolichyl phosphate D-mannose + G10597 <=> Dolichyl phosphate + G00007 (R06261, EC 2.4.1.261). Catalysed by alpha-1,2-mannosyltransferase: ALG9.
12. From the substrate of step 1: Dolichyl phosphate => Dolichyl beta-D-glucosyl phosphate. UDP-glucose + Dolichyl phosphate <=> UDP + Dolichyl beta-D-glucosyl phosphate (R01005, EC 2.4.1.117). Catalysed by dolichyl-phosphate beta-glucosyltransferase: ALG5 (KLMA_70223).
13. Dolichyl beta-D-glucosyl phosphate + (GlcNAc)2 (Man)9 (PP-Dol)1 => (Glc)1 (GlcNAc)2 (Man)9 (PP-Dol)1. Dolichyl D-glucosyl phosphate + G00007 <=> Dolichyl phosphate + G10598 (R06262, EC 2.4.1.267). Catalysed by alpha-1,3-glucosyltransferase: ALG6 (KLMA_80037).
14. (Glc)1 (GlcNAc)2 (Man)9 (PP-Dol)1 => (Glc)2 (GlcNAc)2 (Man)9 (PP-Dol)1. Dolichyl D-glucosyl phosphate + G10598 <=> Dolichyl phosphate + G10599 (R06263, EC 2.4.1.265). Catalysed by alpha-1,3-glucosyltransferase: ALG8 (KLMA_30269).
15. (Glc)2 (GlcNAc)2 (Man)9 (PP-Dol)1 => (Glc)3 (GlcNAc)2 (Man)9 (PP-Dol)1. Dolichyl D-glucosyl phosphate + G10599 <=> Dolichyl phosphate + G00008 (R06264, EC 2.4.1.256). Catalysed by alpha-1,2-glucosyltransferase: ALG10 (KLMA_60055).

## Reaction sequence 2
1. (Glc)3 (GlcNAc)2 (Man)9 (Asn)1 => (Glc)2 (GlcNAc)2 (Man)9 (Asn)1. H2O + G00009 <=> beta-D-Glucose + G00171 (R05979, EC 3.2.1.106). Catalysed by mannosyl-oligosaccharide glucosidase: CWH41 (KLMA_20048).
2. (Glc)2 (GlcNAc)2 (Man)9 (Asn)1 => (Glc)1 (GlcNAc)2 (Man)9 (Asn)1. H2O + G00171 <=> D-Glucose + G00010 (R05980, EC 3.2.1.207). Catalysed by mannosyl-oligosaccharide alpha-1,3-glucosidase: ROT2 (KLMA_20272).
3. (Glc)1 (GlcNAc)2 (Man)9 (Asn)1 => (GlcNAc)2 (Man)9 (Asn)1. H2O + G00010 <=> D-Glucose + G00011 (R05981, EC 3.2.1.207). Catalysed by mannosyl-oligosaccharide alpha-1,3-glucosidase: ROT2.
4. (GlcNAc)2 (Man)9 (Asn)1 => (GlcNAc)2 (Man)8 (Asn)1. H2O + G00011 <=> D-Mannose + G10694 (R06722, EC 3.2.1.209). Catalysed by endoplasmic reticulum Man9GlcNAc2 1,2-alpha-mannosidase: MNS1 (KLMA_40509).
5. (GlcNAc)2 (Man)8 (Asn)1 => (GlcNAc)2 (Man)5 (Asn)1. G10694 + 3 H2O <=> G00012 + 3 D-Mannose (R12479, EC 3.2.1.113). Catalysed by mannosyl-oligosaccharide alpha-1,2-mannosidase: MNL2 (KLMA_20306).

## Further reactions
  (Glc)3 (GlcNAc)2 (Man)9 (PP-Dol)1 + Protein asparagine => Dolichyl diphosphate + (Glc)3 (GlcNAc)2 (Man)9 (Asn)1. Protein asparagine + G00008 <=> Dolichyl diphosphate + G00009 (R05976, EC 2.4.99.18). Catalysed by dolichyl-diphosphooligosaccharide---protein glycosyltransferase subunit 4: KLMA_50597; dolichyl-diphosphooligosaccharide---protein glycosyltransferase: STT3 (KLMA_30378); dolichyl-diphosphooligosaccharide---protein glycosyltransferase subunit 1 (ribophorin I): OST1 (KLMA_20114); dolichyl-diphosphooligosaccharide---protein glycosyltransferase subunit 2 (ribophorin II): KLMA_20382; dolichyl-diphosphooligosaccharide---protein glycosyltransferase subunit DAD1/OST2: OST2 (KLMA_80229); dolichyl-diphosphooligosaccharide---protein glycosyltransferase subunit 3/6: OST6 (KLMA_40592), OST3 (KLMA_80204); dolichyl-diphosphooligosaccharide---protein glycosyltransferase subunit DDOST/WBP1: WBP1 (KLMA_50390).
  Dolichol => Dolichyl phosphate. CTP + Dolichol <=> CDP + Dolichyl phosphate (R01018, EC 2.7.1.108). Catalysed by dolichol kinase: SEC59 (KLMA_60419).
  GDP-mannose + Dolichyl phosphate => Dolichyl phosphate D-mannose. GDP-mannose + Dolichyl phosphate <=> GDP + Dolichyl phosphate D-mannose (R01009, EC 2.4.1.83). Catalysed by dolichol-phosphate mannosyltransferase: DPM1 (KLMA_40471).
  Dolichyl diphosphate => Dolichyl phosphate. Dolichyl diphosphate + H2O <=> Dolichyl phosphate + Orthophosphate (R01004, EC 3.6.1.43). Catalysed by dolichyldiphosphatase: CAX4 (KLMA_50192).
  Polyprenol => Dolichol. Dolichol + NADP+ <=> Polyprenol + NADPH + H+ (R12299, EC 1.3.1.94). Catalysed by 3-oxo-5-alpha-steroid 4-dehydrogenase 3 / polyprenol reductase: DFG10 (KLMA_70185).
  ditrans,polycis-Polyprenal => Dolichal. Dolichal + NADP+ <=> ditrans,polycis-Polyprenal + NADPH + H+ (R13444, EC 1.3.1.94). Catalysed by 3-oxo-5-alpha-steroid 4-dehydrogenase 3 / polyprenol reductase: DFG10.

## Interactions and regulation (reference wiring, genes placed by orthology)
  Key: -> activation, -| inhibition, => induced expression, =| repressed expression, --- binding, -+- dissociation, ..> indirect effect, -/- lost interaction, ... state change.
  MNS1 is linked to MNL2 (relation type not given)

This pathway is N-Glycan biosynthesis - Kluyveromyces marxianus.
KEGG pathway kmx00510
Class: Metabolism > Glycan biosynthesis and metabolism

## Modules complete in this genome
  N-glycan precursor biosynthesis (M00055)
  N-glycosylation by oligosaccharyltransferase (M00072)
  N-glycan precursor trimming (M00073)
  N-glycan biosynthesis, high-mannose type (M00074)
